Glycolysis in Galbitalea soli

Class: Carbohydrate degradation. Proteins placed by automatic annotation (unreviewed entries).

Sub-pathway: D-glyceraldehyde 3-phosphate and glycerone phosphate from D-glucose
Step 3 of 4: 6-phosphofructokinase (EC 2.7.1.11). Genes: pfkA (G3T37_13985, A0A7C9TTI3)
  beta-D-fructose 6-phosphate + ATP = beta-D-fructose 1,6-bisphosphate + ADP + H(+) [RHEA:16109]
Step 4 of 4: fructose-bisphosphate aldolase (EC 4.1.2.13). Genes: fbaA (G3T37_04670, A0A7C9TQY5)
  beta-D-fructose 1,6-bisphosphate = D-glyceraldehyde 3-phosphate + dihydroxyacetone phosphate [RHEA:14729]

Sub-pathway: D-glyceraldehyde 3-phosphate from glycerone phosphate
Step 1 of 1: triose-phosphate isomerase (EC 5.3.1.1). Genes: tpiA (G3T37_02210, A0A7C9PLN4)
  D-glyceraldehyde 3-phosphate = dihydroxyacetone phosphate [RHEA:18585]

Sub-pathway: pyruvate from D-glyceraldehyde 3-phosphate
Step 2 of 5: phosphoglycerate kinase (EC 2.7.2.3). Genes: pgk (G3T37_02215, A0A7C9PLL2)
  (2R)-3-phosphoglycerate + ATP = (2R)-3-phospho-glyceroyl phosphate + ADP [RHEA:14801]
Step 3 of 5: phosphoglycerate mutase (2,3-diphosphoglycerate-dependent) (EC 5.4.2.11); phosphoglycerate mutase (2,3-diphosphoglycerate-independent) (EC 5.4.2.12). Genes: gpmA (G3T37_13315, A0A7C9PPJ5)
  (2R)-2-phosphoglycerate = (2R)-3-phosphoglycerate [RHEA:15901]
Step 4 of 5: phosphopyruvate hydratase (EC 4.2.1.11). Genes: eno (G3T37_04955, A0A7C9TQ27)
  (2R)-2-phosphoglycerate = phosphoenolpyruvate + H2O [RHEA:10164]
Step 5 of 5: pyruvate kinase (EC 2.7.1.40). Genes: pyk (G3T37_02300, A0A7C9PLF8)
  pyruvate + ATP = phosphoenolpyruvate + ADP + H(+) [RHEA:18157]

Not placed at a step:
Other members. Genes: pgi (G3T37_02160, A0A7C9TNJ9)
